# Znf382
Organism: Mus musculus (translated from human by orthology)
Identifier: B2RXC5
Protein name: Zinc finger protein 382

Regulation collected from pathway and interaction resources:
1. Trim28 (Transcription intermediary factor 1-beta) acts on Znf382 [HINT, HPRD, PhosphoPoint; PMID 11154279, 31403225, 33961781]
2. Tet1 (Methylcytosine dioxygenase TET1) induces transcription of Znf382 [SIGNOR; PMID 27708339]
3. Transcription factors without a cited paper, each induces transcription of Znf382: Jun [TFactS]